A KEGG organism pathway
Organism: Thermococcus eurythermalis (Prokaryotes > Archaea > Methanobacteriota > Thermococcus)
The steps and any description are KEGG's general ones. This genome's genes are matched to them by orthology.

## Reaction sequence 1
1. D-Fructose 6-phosphate <=> D-arabino-Hex-3-ulose 6-phosphate. D-arabino-Hex-3-ulose 6-phosphate <=> D-Fructose 6-phosphate (R05339, EC 5.3.1.27). Catalysed by 3-hexulose-6-phosphate synthase / 6-phospho-3-hexuloisomerase: TEU_06790.
2. D-arabino-Hex-3-ulose 6-phosphate <=> D-Ribulose 5-phosphate. D-Ribulose 5-phosphate + Formaldehyde <=> D-arabino-Hex-3-ulose 6-phosphate (R05338, EC 4.1.2.43). Catalysed by 3-hexulose-6-phosphate synthase / 6-phospho-3-hexuloisomerase: TEU_06790.
3. D-Ribulose 5-phosphate <=> D-Ribose 5-phosphate. D-Ribose 5-phosphate <=> D-Ribulose 5-phosphate (R01056, EC 5.3.1.6). Catalysed by ribose 5-phosphate isomerase A: TEU_05695.

## Further reactions
- D-Fructose 6-phosphate <=> alpha-D-Glucose 6-phosphate. alpha-D-Glucose 6-phosphate <=> D-Fructose 6-phosphate (R13199, EC 5.3.1.9). Catalysed by glucose-6-phosphate isomerase, archaeal: TEU_06455.
- alpha-D-Glucose 6-phosphate <=> beta-D-Glucose 6-phosphate (R02739, EC 5.3.1.9). Catalysed by glucose-6-phosphate isomerase, archaeal: TEU_06455.
- D-Fructose 1,6-bisphosphate <=> D-Glyceraldehyde 3-phosphate. D-Fructose 1,6-bisphosphate <=> Glycerone phosphate + D-Glyceraldehyde 3-phosphate (R01068, EC 4.1.2.13). Catalysed by fructose 1,6-bisphosphate aldolase/phosphatase: TEU_01575; fructose-bisphosphate aldolase, class I: TEU_10035.
- D-Ribose 5-phosphate <=> 5-Phospho-alpha-D-ribose 1-diphosphate. ATP + D-Ribose 5-phosphate <=> AMP + 5-Phospho-alpha-D-ribose 1-diphosphate (R01049, EC 2.7.6.1). Catalysed by ribose-phosphate pyrophosphokinase: TEU_01005.
- D-Glyceraldehyde => D-Glycerate. D-Glyceraldehyde + H2O + Oxidized ferredoxin <=> D-Glycerate + H+ + Reduced ferredoxin (R08571, EC 1.2.7.5). Catalysed by aldehyde:ferredoxin oxidoreductase: TEU_06620, TEU_07005, TEU_10675.
- D-Fructose 1,6-bisphosphate => D-Fructose 6-phosphate. D-Fructose 1,6-bisphosphate + H2O <=> D-Fructose 6-phosphate + Orthophosphate (R00762, EC 3.1.3.11). Catalysed by fructose 1,6-bisphosphate aldolase/phosphatase: TEU_01575.
- D-Fructose 6-phosphate => D-Fructose 1,6-bisphosphate. ADP + D-Fructose 6-phosphate <=> AMP + D-Fructose 1,6-bisphosphate (R05805, EC 2.7.1.146). Catalysed by ADP-dependent phosphofructokinase/glucokinase: TEU_11110, TEU_06460.
- alpha-D-Glucose 6-phosphate <=> beta-D-Fructose 6-phosphate (R02740, EC 5.3.1.9). Catalysed by glucose-6-phosphate isomerase, archaeal: TEU_06455.
- alpha-D-Ribose 1-phosphate <=> D-Ribose 5-phosphate (R01057, EC 5.4.2.2, 5.4.2.7). Catalysed by phosphomannomutase / phosphoglucomutase: TEU_06470; phosphopentomutase: TEU_03465.
- 2-Deoxy-D-ribose 1-phosphate <=> 2-Deoxy-D-ribose 5-phosphate (R02749, EC 5.4.2.7). Catalysed by phosphopentomutase: TEU_03465.
- 2-Deoxy-D-ribose 5-phosphate <=> D-Glyceraldehyde 3-phosphate. 2-Deoxy-D-ribose 5-phosphate <=> D-Glyceraldehyde 3-phosphate + Acetaldehyde (R01066, EC 4.1.2.4). Catalysed by deoxyribose-phosphate aldolase: TEU_02070.
- D-Ribose 1,5-bisphosphate <=> D-Ribulose 1,5-bisphosphate (R10555, EC 5.3.1.29). Catalysed by ribose 1,5-bisphosphate isomerase: TEU_00610.
- alpha-D-Ribose 1-phosphate => D-Ribose 1,5-bisphosphate. ADP + alpha-D-Ribose 1-phosphate <=> AMP + D-Ribose 1,5-bisphosphate (R11535, EC 2.7.1.212). Catalysed by alpha-D-ribose-1-phosphate 5-kinase (ADP): TEU_01625.

Name of this pathway: Pentose phosphate pathway - Thermococcus eurythermalis
KEGG pathway teu00030
Class: Metabolism > Carbohydrate metabolism

The pentose phosphate pathway is a process of glucose turnover that produces NADPH as reducing equivalents and pentoses as essential parts of nucleotides. There are two different phases in the pathway. One is irreversible oxidative phase in which glucose-6P is converted to ribulose-5P by oxidative decarboxylation, and NADPH is generated. The other is reversible non-oxidative phase in which phosphorylated sugars are interconverted to generate xylulose-5P, ribulose-5P, and ribose-5P. Phosphoribosyl pyrophosphate (PRPP) formed from ribose-5P is an activated compound used in the biosynthesis of histidine and purine/pyrimidine nucleotides. This pathway map also shows the Entner-Doudoroff pathway where 6-P-gluconate is dehydrated and then cleaved into pyruvate and glyceraldehyde-3P.

## Modules complete in this genome
- PRPP biosynthesis, ribose-5P => PRPP (M00005)
- Pentose phosphate pathway, archaea, fructose-6P => ribose-5P (M00580)
- Pentose bisphosphate pathway (nucleoside degradation), archaea, nucleoside/NMP => 3-PGA/glycerone phosphate (M00968)
